Gut microbiome atlas model msp_0699: Lysine biosynthesis
Organism: unclassified Clostridiales 4 (metagenomic species pangenome msp_0699)
14 reactions.
The model file names no subsystems; reactions are grouped by the subsystem or pathway that their identifiers have in BiGG, VMH, KEGG or MetaCyc, so a group may be only a fragment of its pathway.

1. 2-Hydroxybutane-1,2,4-tricarboxylate 2-oxoglutarate-lyase, EC 2.3.3.14, 4.1.3.21
   H2O + Acetyl-CoA + 2-Oxoglutarate → CoA + H+ + Homocitrate  (cytosol)

2. L-2-Aminoadipate:2-oxoglutarate aminotransferase, EC 2.6.1.39
   2-Oxoglutarate + L-2-Aminoadipate ⇌ L-Glutamate + 2-Oxoadipate  (cytosol)

3. Acetyl-L,L-diaminopimelate aminotransferase, EC 2.6.1.-
   2-Oxoglutarate + N-acetyl-LL-2,6-diaminopimelate ⇌ L-Glutamate + L-2-Acetamido-6-oxopimelate  (cytosol)

4. N-Succinyl-L-2,6-diaminoheptanedioate:2-ocoglytarate, EC 2.6.1.17
   2-Oxoglutarate + N-Succinyl-L-2,6-diaminopimelate ⇌ L-Glutamate + N-Succinyl-L-2-amino-6-oxopimelate  (cytosol)

5. Acetyl-CoA:L-2,3,4,5-tetrahydrodipicolinate N2-acetyltransferase, EC 2.3.1.89
   H2O + Acetyl-CoA + tetrahydrodipicolinate ⇌ CoA + L-2-Acetamido-6-oxopimelate  (cytosol)

6. N6-Acetyl-LL-2,6-diaminoheptanedioate amidohydrolase, EC 3.5.1.47
   H2O + N-acetyl-LL-2,6-diaminopimelate → Acetate + LL-2,6-Diaminopimelate  (cytosol)

7. LL-2,6-Diaminoheptanedioate 2-epimerase, EC 5.1.1.7
   LL-2,6-Diaminopimelate ⇌ meso-2,6-Diaminopimelate  (cytosol)

8. meso-2,6-Diaminoheptanedioate carboxy-lyase, EC 4.1.1.20
   H+ + meso-2,6-Diaminopimelate → CO2 + L-Lysine  (cytosol)

9. N6-(L-1,3-Dicarboxypropyl)-L-lysine:NAD+ oxidoreductase, EC 1.5.1.7
   NADH + 2-Oxoglutarate + L-Lysine + H+ → H2O + NAD + Saccharopine  (cytosol)

10. UDP-N-acetylmuramoyl-L-alanyl-D-glutamate:meso-2,6-, EC 6.3.2.13
   ATP + meso-2,6-Diaminopimelate + UDP-N-acetylmuramoyl-L-alanyl-D-glutamate → ADP + Phosphate + H+ + UDP-N-acetylmuramoyl-L-alanyl-D-gamma-glutamyl-meso-2-6-diaminopimelate  (cytosol)

11. UDP-N-acetylmuramoyl-L-alanyl-D-glutamyl-meso-2,6-, EC 6.3.2.10, 6.3.2.15
   ATP + Ala-Ala + UDP-N-acetylmuramoyl-L-alanyl-D-gamma-glutamyl-meso-2-6-diaminopimelate → ADP + Phosphate + H+ + UDP-N-acetylmuramoyl-L-alanyl-D-glutamyl-6-carboxy-L-lysyl-D-alanyl- D-alanine  (cytosol)

12. LL-2,6-diaminoheptanedioate:2-oxoglutarate aminotransferase, EC 2.6.1.83
   2-Oxoglutarate + LL-2,6-Diaminopimelate → H2O + L-Glutamate + H+ + tetrahydrodipicolinate  (cytosol)

13. 2,3,4,5-Tetrahydrodipicolinate:NAD+ oxidoreductase, EC 1.3.1.26
   NAD + tetrahydrodipicolinate ⇌ NADH + H+ + Dihydrodipicolinate  (cytosol)

14. 2,3,4,5-Tetrahydrodipicolinate:NADP+ oxidoreductase, EC 1.3.1.26
   NADP + tetrahydrodipicolinate ⇌ NADPH + H+ + Dihydrodipicolinate  (cytosol)